A KEGG organism pathway
Organism: Vanessa cardui (painted lady) (Eukaryotes > Animals > Insects > Lepidoptera)
The steps and any description are KEGG's general ones. This genome's genes are matched to them by orthology.

Interactions and regulation (reference wiring, genes placed by orthology)
- raptor binds mTor/TOR1.
- mTor/TOR1 binds Lst8.
- The complex of raptor + mTor/TOR1 + Lst8 inhibits the complex of Atg1 + LOC124542970/LOC124539271 by phosphorylation.
- The complex of raptor + mTor/TOR1 + Lst8 activates Tap42.
- Tap42 activates mts.
- mts inhibits the complex of Atg1 + LOC124542970/LOC124539271 by dephosphorylation.
- Atg1 activates LOC124542970/LOC124539271.
- Pi3K59F activates 1-Phosphatidyl-D-myo-inositol by phosphorylation.
- Atg10 activates Atg12.
- Atg5 binds Atg12.
- Atg16 binds the complex of Atg12 + Atg5.
- The complex of Atg16 + Atg12 + Atg5 indirectly activates Atg8.
- The complex of Atg16 + Atg12 + Atg5 activates Atg3.
- Atg3 activates Atg8.
- Atg4b/Atg4a activates Atg8.
- Atg4b/Atg4a inhibits the complex of Atg8 + Phosphatidylethanolamine.
- Atg7 activates Atg12 and Atg8.

Genes
- raptor (124529600): regulatory-associated protein of mTOR isoform X1 [K07204]
- mTor (124536637): serine/threonine-protein kinase mTOR [K07203; EC 2.7.11.1]
- TOR1 (124537104): serine/threonine-protein kinase Tor-like [K07203; EC 2.7.11.1]
- Lst8 (124534430): target of rapamycin complex subunit lst8 [K08266]
- Atg1 (124534380): serine/threonine-protein kinase unc-51 isoform X1 [K08269; EC 2.7.11.1]
- LOC124542970 (124542970): autophagy-related protein 13 homolog [K08331]
- LOC124539271 (124539271): autophagy-related protein 13 homolog isoform X1 [K08331]
- Tap42 (124533168): immunoglobulin-binding protein 1 [K17606]
- mts (124536875): serine/threonine-protein phosphatase 2A catalytic subunit beta isoform [K04382; EC 3.1.3.16]
- Atg9 (124542926): autophagy-related protein 9A [K17907]
- LOC124538661 (124538661): autophagy-related protein 2 homolog A [K17906]
- LOC124529593 (124529593): WD repeat domain phosphoinositide-interacting protein 2 isoform X1 [K17908]
- Atg6 (124540793): beclin-1-like protein [K08334]
- Pi3K59F (124534596): phosphatidylinositol 3-kinase catalytic subunit type 3 [K00914; EC 2.7.1.137]
- Vps15 (124540066): phosphoinositide 3-kinase regulatory subunit 4 [K08333; EC 2.7.11.1]
- Atg12 (124529730): autophagy protein 12-like [K08336]
- Atg5 (124537180): autophagy protein 5 [K08339]
- Atg16 (124535454): autophagy-related protein 16-1 isoform X1 [K17890]
- Atg7 (124534650): ubiquitin-like modifier-activating enzyme ATG7 [K08337]
- Atg10 (124532081): ubiquitin-like-conjugating enzyme ATG10 [K17888]
- Atg3 (124531029): ubiquitin-like-conjugating enzyme ATG3 [K08343]
- Atg8 (124536079): gamma-aminobutyric acid receptor-associated protein [K08341]
- Atg4b (124538283): cysteine protease ATG4D [K08342; EC 3.4.22.-]
- Atg4a (124530801): cysteine protease ATG4B [K08342; EC 3.4.22.-]

The pathway described above: Autophagy - other - Vanessa cardui (painted lady)
KEGG pathway vcd04136
Class: Cellular Processes > Transport and catabolism
